EMBL GEMs Microbulbifer mangrovi DD 13: Fatty Acid Metabolism
Organism: Microbulbifer mangrovi DD 13
3 reactions and 1 gene.
The model file names no subsystems; reactions are grouped by the subsystem or pathway that their identifiers have in BiGG, VMH, KEGG or MetaCyc, so a group may be only a fragment of its pathway.

1. Palmitoyl CoA desaturase  n C160CoA   n C161CoA (DESAT16), EC 1.14.19.1
   H+ + Nicotinamide adenine dinucleotide phosphate - reduced + O2 + Palmitoyl-CoA (n-C16:0CoA) → 2 H2O + Hexadecenoyl-CoA (n-C16:1CoA) + Nicotinamide adenine dinucleotide phosphate  (cytosol)
   Genes: WP_078084200.1

2. Stearoyl CoA desaturase  n C180CoA   n C181CoA (DESAT18), EC 1.14.19.1
   H+ + Nicotinamide adenine dinucleotide phosphate - reduced + O2 + Stearoyl-CoA (n-C18:0CoA) → 2 H2O + Nicotinamide adenine dinucleotide phosphate + Octadecenoyl-CoA (n-C18:1CoA)  (cytosol)
   Genes: WP_078084200.1

3. PLIPA1E180, EC 3.1.1.32
   H2O + Phosphatidylethanolamine (dioctadecanoyl, n-C18:0) → 2-Acyl-sn-glycero-3-phosphoethanolamine (n-C18:0) + H+ + Octadecanoate (n-C18:0)  (cytosol)